Organism: Utricularia gibba
Source: MapMan bin assignment (PLAZA 5.0)

Genes assigned to this bin (2):
- unitig_92.g28125
- unitig_37.g12130

MapMan bin: Carbohydrate metabolism > nucleotide sugar biosynthesis > UDP-D-glucose 4-epimerase
Identifier: 3.13.8
Parent bin: Carbohydrate metabolism > nucleotide sugar biosynthesis
